Pathway: Propanoate metabolism - Phaeodactylum tricornutum
KEGG pathway pti00640
Organism: Phaeodactylum tricornutum (Eukaryotes > Protists > Stramenopiles > Diatoms)
Derived from the reference map by orthology, which does not show that the pathway is active here.
Class: Metabolism > Carbohydrate metabolism

Malonate semialdehyde pathway, propanoyl-CoA => acetyl-CoA (module M00013, partly present):
1) Propanoyl-CoA <=> Propenoyl-CoA. Electron-transferring flavoprotein + Propanoyl-CoA <=> Reduced electron-transferring flavoprotein + Propenoyl-CoA (R04432, EC 1.3.8.1). Catalysed by butyryl-CoA dehydrogenase: ACD1 (PHATR_25932). Alternatively: Propanoyl-CoA + Oxygen <=> Propenoyl-CoA + Hydrogen peroxide (R12356, EC 1.3.3.6). Catalysed by acyl-CoA oxidase: AOX1 (PHATRDRAFT_19979).
2) Propenoyl-CoA <=> 3-Hydroxypropionyl-CoA. 3-Hydroxypropionyl-CoA <=> Propenoyl-CoA + H2O (R03045, EC 4.2.1.17). Catalysed by enoyl-CoA hydratase: PHATRDRAFT_55192; enoyl-CoA hydratase / long-chain 3-hydroxyacyl-CoA dehydrogenase: PHATRDRAFT_35240.
3) 3-Hydroxypropionyl-CoA => 3-Hydroxypropanoate. 3-Hydroxypropanoate + CoA <=> 3-Hydroxypropionyl-CoA + H2O (R03158, EC 3.1.2.4). Catalysed by 3-hydroxyisobutyryl-CoA hydrolase: PHATRDRAFT_54528.
4) 3-Hydroxypropanoate <=> 3-Oxopropanoate. Reaction R01608. No gene is listed for this step.
5) 3-Oxopropanoate => Acetyl-CoA. 3-Oxopropanoate + CoA + NAD+ <=> Acetyl-CoA + CO2 + NADH + H+ (R00705, EC 1.2.1.18, 1.2.1.27). Catalysed by malonate-semialdehyde dehydrogenase (acetylating) / methylmalonate-semialdehyde dehydrogenase: PHATRDRAFT_23467. Alternatively: 3-Oxopropanoate + CoA + NADP+ <=> Acetyl-CoA + CO2 + NADPH + H+ (R00706, EC 1.2.1.18). Catalysed by malonate-semialdehyde dehydrogenase (acetylating) / methylmalonate-semialdehyde dehydrogenase: PHATRDRAFT_23467.

Propanoyl-CoA metabolism, propanoyl-CoA => succinyl-CoA (module M00741, partly present):
1) Propanoyl-CoA => (S)-Methylmalonyl-CoA. ATP + Propanoyl-CoA + HCO3- <=> ADP + Orthophosphate + (S)-Methylmalonyl-CoA (R01859, EC 6.4.1.3). Catalysed by propionyl-CoA carboxylase alpha subunit: PHATRDRAFT_51245; propionyl-CoA carboxylase beta subunit: PHATRDRAFT_45886.
2) (S)-Methylmalonyl-CoA <=> (R)-Methylmalonyl-CoA. Reaction R02765. No gene is listed for this step.
3) (R)-Methylmalonyl-CoA <=> Succinyl-CoA (R00833, EC 5.4.99.2). Catalysed by methylmalonyl-CoA mutase: PHATRDRAFT_51830.

Further reactions:
- (2S,3R)-3-Hydroxybutane-1,2,3-tricarboxylate <=> Succinate. (2S,3R)-3-Hydroxybutane-1,2,3-tricarboxylate <=> Pyruvate + Succinate (R00409, EC 4.1.3.30). Catalysed by isocitrate/methylisocitrate lyase: PHATRDRAFT_51088.
- Propanoyl-CoA <=> Propionyladenylate. Propionyladenylate + CoA <=> AMP + Propanoyl-CoA (R00926, EC 6.2.1.1). Catalysed by acetyl-CoA synthetase: PHATRDRAFT_22974, PHATRDRAFT_bd645.
- Propionyladenylate <=> Propanoate. ATP + Propanoate <=> Diphosphate + Propionyladenylate (R01354, EC 6.2.1.1). Catalysed by acetyl-CoA synthetase: PHATRDRAFT_22974, PHATRDRAFT_bd645.
- Thiamin diphosphate + 2-Oxobutanoate => 2-(alpha-Hydroxypropyl)thiamine diphosphate. 2-Oxobutanoate + Thiamin diphosphate <=> 2-(alpha-Hydroxypropyl)thiamine diphosphate + CO2 (R10996, EC 1.2.4.4). Catalysed by 2-oxoisovalerate dehydrogenase E1 component subunit alpha: PHATRDRAFT_9476; 2-oxoisovalerate dehydrogenase E1 component subunit beta: PHATRDRAFT_11021.
- 2-(alpha-Hydroxypropyl)thiamine diphosphate + Enzyme N6-(lipoyl)lysine <=> Enzyme N6-(S-propyldihydrolipoyl)lysine + Thiamin diphosphate (R10997, EC 1.2.4.4). Catalysed by 2-oxoisovalerate dehydrogenase E1 component subunit alpha: PHATRDRAFT_9476; 2-oxoisovalerate dehydrogenase E1 component subunit beta: PHATRDRAFT_11021.
- Enzyme N6-(S-propyldihydrolipoyl)lysine => Enzyme N6-(dihydrolipoyl)lysine + Propanoyl-CoA. Propanoyl-CoA + Enzyme N6-(dihydrolipoyl)lysine <=> CoA + Enzyme N6-(S-propyldihydrolipoyl)lysine (R10998, EC 2.3.1.168). Catalysed by 2-oxoisovalerate dehydrogenase E2 component (dihydrolipoyl transacylase): DHLTA_4 (PHATRDRAFT_54219).
- Enzyme N6-(dihydrolipoyl)lysine => Enzyme N6-(lipoyl)lysine. Enzyme N6-(dihydrolipoyl)lysine + NAD+ <=> Enzyme N6-(lipoyl)lysine + NADH + H+ (R07618, EC 1.8.1.4). Catalysed by dihydrolipoyl dehydrogenase: DLDH (PHATRDRAFT_26432), pDLDH1 (PHATRDRAFT_30113).
- Acetyl-CoA => Malonyl-CoA. ATP + Acetyl-CoA + HCO3- <=> ADP + Orthophosphate + Malonyl-CoA (R00742, EC 6.4.1.2). Catalysed by acetyl-CoA carboxylase / biotin carboxylase 1: ACC1 (PHATRDRAFT_54926), ACC2 (PHATRDRAFT_55209).
- Malonyl-CoA => Acetyl-CoA. Malonyl-CoA <=> Acetyl-CoA + CO2 (R00233, EC 4.1.1.9). Catalysed by malonyl-CoA decarboxylase: PHATRDRAFT_10799.
- (S)-Methylmalonate semialdehyde => Propanoyl-CoA. (S)-Methylmalonate semialdehyde + CoA + NAD+ <=> Propanoyl-CoA + CO2 + NADH + H+ (R00935, EC 1.2.1.27). Catalysed by malonate-semialdehyde dehydrogenase (acetylating) / methylmalonate-semialdehyde dehydrogenase: PHATRDRAFT_23467.
- Succinate <=> Succinyl-CoA. GTP + Succinate + CoA <=> GDP + Orthophosphate + Succinyl-CoA (R00432, EC 6.2.1.4). Catalysed by succinyl-CoA synthetase alpha subunit: SCS-alpha (PHATRDRAFT_42015); succinyl-CoA synthetase beta subunit: PHATRDRAFT_26921.
